External stimuli response > damage > elicitor peptide precursor (proPEP)
Erigeron canadensis, MapMan bin assignment (PLAZA 5.0)

Identifier: 26.8.1
Parent bin: External stimuli response > damage

Genes assigned to this bin (4):
ECA247G0967, ECA238G3631, ECA247G2880, ECA246G0853
